MapMan bin: Enzyme classification > EC_6 ligases > EC_6.6 ligase forming nitrogen-metal bond
Species: Trochodendron aralioides
Database: MapMan bin assignment (PLAZA 5.0)
Identifier: 50.6.6
Parent bin: Enzyme classification > EC_6 ligases

Genes assigned to this bin (2):
- TAR629G0363
- TAR629G0187
